Organism: Tarenaya hassleriana
Source: MapMan bin assignment (PLAZA 5.0)

Genes assigned to this bin (3):
- THA.LOC104803432
- THA.LOC104810402
- THA.LOC104815593

MapMan bin: Protein homeostasis > ubiquitin-proteasome system > 26S proteasome > 19S regulatory particle > ATPase components > regulatory component RPT1
Identifier: 19.2.5.2.1.1
Parent bin: Protein homeostasis > ubiquitin-proteasome system > 26S proteasome > 19S regulatory particle > ATPase components
